A KEGG organism pathway
Organism: Bradyrhizobium diazoefficiens USDA 110 (Prokaryotes > Bacteria > Alphaproteobacteria > Bradyrhizobium)
Projected from a reference pathway through KEGG orthologs, so not all of it need apply to this organism.

[Reaction sequence 1 (genes listed for only part of it)]
Step 1: D-Erythrose 4-phosphate <=> 4-Phospho-D-erythronate. Reaction R01825. No gene is listed for this step.
Step 2: 4-Phospho-D-erythronate <=> 2-Oxo-3-hydroxy-4-phosphobutanoate. Reaction R04210. No gene is listed for this step.
Step 3: 2-Oxo-3-hydroxy-4-phosphobutanoate <=> O-Phospho-4-hydroxy-L-threonine. O-Phospho-4-hydroxy-L-threonine + 2-Oxoglutarate <=> 2-Oxo-3-hydroxy-4-phosphobutanoate + L-Glutamate (R05085, EC 2.6.1.52). Catalysed by phosphoserine aminotransferase: serC (bll7402).
Step 4: O-Phospho-4-hydroxy-L-threonine => 2-Amino-3-oxo-4-phosphonooxybutyrate. O-Phospho-4-hydroxy-L-threonine + NAD+ <=> 2-Amino-3-oxo-4-phosphonooxybutyrate + NADH + H+ (R05681, EC 1.1.1.262). Catalysed by 4-hydroxythreonine-4-phosphate dehydrogenase: pdxA (blr4374), pdxA (bll4103).
Step 5: 2-Amino-3-oxo-4-phosphonooxybutyrate => 3-Amino-2-oxopropyl phosphate. 2-Amino-3-oxo-4-phosphonooxybutyrate <=> 3-Amino-2-oxopropyl phosphate + CO2 (R07406, EC 1.1.1.262). Catalysed by 4-hydroxythreonine-4-phosphate dehydrogenase: pdxA.
Step 6: 3-Amino-2-oxopropyl phosphate => Pyridoxine phosphate. 3-Amino-2-oxopropyl phosphate + 1-Deoxy-D-xylulose 5-phosphate <=> Pyridoxine phosphate + Orthophosphate + 2 H2O (R05838, EC 2.6.99.2). Catalysed by pyridoxine 5-phosphate synthase: pdxJ (bll5064).
Step 7: Pyridoxine phosphate => Pyridoxal phosphate. Pyridoxine phosphate + Oxygen <=> Hydrogen peroxide + Pyridoxal phosphate (R00278, EC 1.4.3.5). Catalysed by pyridoxamine 5'-phosphate oxidase: pdxH (bll2624).

[Further reactions]
* O-Phospho-4-hydroxy-L-threonine => 4-Hydroxy-L-threonine. O-Phospho-4-hydroxy-L-threonine + H2O <=> 4-Hydroxy-L-threonine + Orthophosphate (R05086, EC 4.2.3.1). Catalysed by threonine synthase: thrC (blr1181), bll7236, bll4777.
* Pyridoxal => Pyridoxal phosphate. ATP + Pyridoxal <=> ADP + Pyridoxal phosphate (R00174, EC 2.7.1.35). Catalysed by pyridoxine kinase: blr4233.
* Pyridoxine <=> Pyridoxal. Pyridoxine + Oxygen <=> Pyridoxal + Hydrogen peroxide (R01711, EC 1.4.3.5). Catalysed by pyridoxamine 5'-phosphate oxidase: pdxH.
* Pyridoxine => Pyridoxine phosphate. ATP + Pyridoxine <=> ADP + Pyridoxine phosphate (R01909, EC 2.7.1.35). Catalysed by pyridoxine kinase: blr4233.
* Pyridoxamine phosphate => Pyridoxal phosphate. Pyridoxamine phosphate + H2O + Oxygen <=> Pyridoxal phosphate + Ammonia + Hydrogen peroxide (R00277, EC 1.4.3.5). Catalysed by pyridoxamine 5'-phosphate oxidase: pdxH.
* Pyridoxamine <=> Pyridoxal. Pyridoxamine + H2O + Oxygen <=> Pyridoxal + Ammonia + Hydrogen peroxide (R01710, EC 1.4.3.5). Catalysed by pyridoxamine 5'-phosphate oxidase: pdxH.
* Pyridoxamine => Pyridoxamine phosphate. ATP + Pyridoxamine <=> ADP + Pyridoxamine phosphate (R02493, EC 2.7.1.35). Catalysed by pyridoxine kinase: blr4233.

Name of this pathway: Vitamin B6 metabolism - Bradyrhizobium diazoefficiens USDA 110
KEGG pathway bja00750
Class: Metabolism > Metabolism of cofactors and vitamins
